A KEGG organism pathway
Organism: Companilactobacillus allii (Prokaryotes > Bacteria > Bacilli > Companilactobacillus)
Genes are placed on KEGG's reference pathway by orthology. The organism may not use every step.
Only part of this genome's gene assignments is listed here.

Reactions:
* Glycine => L-Serine. 5,10-Methylenetetrahydrofolate + Glycine + H2O <=> Tetrahydrofolate + L-Serine (R00945, EC 2.1.2.1). Catalysed by glycine hydroxymethyltransferase: glyA (BTM29_11590).
* Glycerone phosphate <=> D-Fructose 1,6-bisphosphate. D-Fructose 1,6-bisphosphate <=> Glycerone phosphate + D-Glyceraldehyde 3-phosphate (R01068, EC 4.1.2.13). Catalysed by fructose-bisphosphate aldolase, class II: BTM29_02085.
* L-Serine => 5,10-Methylenetetrahydromethanopterin. L-Serine + 5,6,7,8-Tetrahydromethanopterin <=> 5,10-Methylenetetrahydromethanopterin + Glycine + H2O (R09099, EC 2.1.2.1). Catalysed by glycine hydroxymethyltransferase: glyA.
* 2-Phospho-D-glycerate <=> 3-Phospho-D-glycerate (R01518, EC 5.4.2.11). Catalysed by 2,3-bisphosphoglycerate-dependent phosphoglycerate mutase: BTM29_00460.

Name of this pathway: Methane metabolism - Companilactobacillus allii
KEGG pathway lalw00680
Class: Metabolism > Energy metabolism

Methane is metabolized principally by methanotrophs and methanogens in the global carbon cycle. Methanotrophs consume methane as the only source of carbon, while methanogens produce methane as a metabolic byproduct. Methylotrophs, which are microorganisms that can obtain energy for growth by oxidizing one-carbon compounds, such as methanol and methane, are situated between methanotrophs and methanogens. Methanogens can obtain energy for growth by converting a limited number of substrates to methane under anaerobic conditions. Three types of methanogenic pathways are known: CO2 to methane, methanol to methane, and acetate to methane. Methanogens use 2-mercaptoethanesulfonate (CoM; coenzyme M) as the terminal methyl carrier in methanogenesis and have four enzymes for CoM biosynthesis. Coenzyme B-Coenzyme M heterodisulfide reductase (Hdr), requiring for the final reaction steps of methanogenic pathway, is divided into two types: cytoplasmic HdrABC in most methanogens and membrane-bound HdrED in Methanosarcina species. In methanotrophs and methyltrophs methane is oxidized to form formaldehyde, which is at the diverging point for further oxidation to CO2 for energy source and assimilation for biosynthesis. There are three pathways that convert formaldehyde to C2 or C3 compounds: serine pathway, ribulose monophosphate pathway, and xylulose monophosphate pathway. The first two pathways are found in prokaryotes and the third is found in yeast. As a special case of methylotrophs, various amines can be used as carbon sources in trimethylamine metabolism.

Modules complete in this genome:
* Formaldehyde assimilation, ribulose monophosphate pathway (M00345)
